Inorganic Ion Transport and Metabolism in Aidingimonas halophila DSM 19219
Subsystem of EMBL GEMs Aidingimonas halophila DSM 19219, a genome-scale metabolic model of Aidingimonas halophila DSM 19219. It holds 47 reactions and 32 genes.
The model file names no subsystems; reactions are grouped by the subsystem or pathway that their identifiers have in BiGG, VMH, KEGG or MetaCyc, so a group may be only a fragment of its pathway.

1. Calcium / sodium antiporter (1:1)
   Calcium [cytosol] + Sodium [periplasm] <=> Sodium [cytosol] + Calcium [periplasm]
   Genes: WP_092567610.1

2. Chloride transport out via proton antiport (2:1) (periplasm)
   H+ [cytosol] + 2 Chloride [periplasm] => 2 Chloride [cytosol] + H+ [periplasm]

3. Cobalt (Co+2) ABC transporter (periplasm)
   ATP [cytosol] + Co2+ [cytosol] + H2O [cytosol] => ADP [cytosol] + H+ [cytosol] + Phosphate [cytosol] + Co2+ [periplasm]
   Genes: WP_092568057.1

4. Cobalt (Co+2) transport out via proton antiport (periplasm)
   Co2+ [cytosol] + H+ [periplasm] => H+ [cytosol] + Co2+ [periplasm]
   Genes: WP_092570228.1

5. Cuprous Oxidase (Cu+1), EC 1.16.3
   4 Cu+ + 4 H+ + O2 => 4 Cu2+ + 2 H2O  (periplasm)
   Genes: WP_092567770.1

6. Copper (Cu+2) ABC transporter (periplasm), EC 3.6.3.4
   ATP [cytosol] + Cu2+ [cytosol] + H2O [cytosol] => ADP [cytosol] + H+ [cytosol] + Phosphate [cytosol] + Cu2+ [periplasm]
   Genes: WP_092567768.1 or WP_092568057.1

7. FMNH2-dependent monooxygenase (methanesulfonate), EC 1.14.14.5
   Reduced FMN + Methanesulfonate + O2 => Formaldehyde + FMN + H+ + H2O + Sulfite  (cytosol)

8. Iron (II) transport via ABC system (periplasm)
   ATP [cytosol] + H2O [cytosol] + Fe2+ [periplasm] => ADP [cytosol] + Fe2+ [cytosol] + H+ [cytosol] + Phosphate [cytosol]
   Genes: WP_092570836.1 or WP_092572273.1

9. Fe-enterobactin transport via ABC system (periplasm), EC 3.6.3.34
   ATP [cytosol] + H2O [cytosol] + Fe-enterobactin [periplasm] => ADP [cytosol] + Fe-enterobactin [cytosol] + H+ [cytosol] + Phosphate [cytosol]

10. Enterochelin Esterase (Fe containing)
   Fe-enterobactin + 3 H2O => 3 2,3-dihydroxybenzoylserine + Fe3+ + 3 H+  (cytosol)

11. Fe-enterobactin reduction (Fe(III)-unloading)
   2 Fe-enterobactin + Reduced riboflavin => 2 Enterochelin + 2 Fe2+ + 2 H+ + Riboflavin  (cytosol)

12. Enterochelin transport (secretion periplasm)
   Enterochelin [periplasm] + H+ [periplasm] => H+ [cytosol] + Enterochelin [extracellular space]
   Genes: WP_092570832.1

13. Ferroxamine transport via ABC system (periplasm)
   ATP [cytosol] + H2O [cytosol] + Ferroxamine [periplasm] => ADP [cytosol] + Ferroxamine [cytosol] + H+ [cytosol] + Phosphate [cytosol]
   Genes: WP_092568186.1 and WP_092568563.1 and WP_092568564.1

14. Ferroxamine reductase
   FADH2 + 2 Ferroxamine => FAD + 2 Fe2+ + 2 Ferroxamine minus Fe(3) + 2 H+  (cytosol)
   Genes: WP_092568184.1

15. Ferroxamine (minus Fe3) secretion (to periplasm)
   Ferroxamine minus Fe(3) [cytosol] + H+ [periplasm] => H+ [cytosol] + Ferroxamine minus Fe(3) [periplasm]

16. Ferroxamine (minus Fe3) secretion (to extracellular)
   Ferroxamine minus Fe(3) [periplasm] + H+ [periplasm] => H+ [cytosol] + Ferroxamine minus Fe(3) [extracellular space]

17. Ferroxamine reductase
   2 Ferroxamine + Reduced FMN => 2 Fe2+ + 2 Ferroxamine minus Fe(3) + FMN + 2 H+  (cytosol)
   Genes: WP_092568184.1

18. Ferroxamine reductase
   2 Ferroxamine + Reduced riboflavin => 2 Fe2+ + 2 Ferroxamine minus Fe(3) + 2 H+ + Riboflavin  (cytosol)
   Genes: WP_092568184.1

19. Ferroxidase, EC 1.16.3.1
   4 Fe2+ + 4 H+ + O2 => 4 Fe3+ + 2 H2O  (periplasm)
   Genes: WP_092567770.1

20. Iron (III) transport via ABC system (periplasm to cytoplasm), EC 3.6.3.30
   ATP [cytosol] + H2O [cytosol] + Fe3+ [periplasm] => ADP [cytosol] + Fe3+ [cytosol] + H+ [cytosol] + Phosphate [cytosol]
   Genes: WP_092569062.1 and WP_092569063.1 and WP_092569064.1

21. Mercury (Hg+2) ABC transporter (periplasm)
   ATP [cytosol] + H2O [cytosol] + Hg2+ [cytosol] => ADP [cytosol] + H+ [cytosol] + Phosphate [cytosol] + Hg2+ [periplasm]
   Genes: WP_092568057.1

22. Magnesium (Mg+2) ABC transporter (ubtake, periplasm), EC 3.6.3.2
   ATP [cytosol] + H2O [cytosol] + Magnesium [periplasm] => ADP [cytosol] + H+ [cytosol] + Magnesium [cytosol] + Phosphate [cytosol]
   Genes: WP_092568796.1 or WP_092571165.1

23. Molybdate transport via ABC system (periplasm), EC 3.6.3.29
   ATP [cytosol] + H2O [cytosol] + Molybdate [periplasm] => ADP [cytosol] + H+ [cytosol] + Molybdate [cytosol] + Phosphate [cytosol]

24. Sodium proton antiporter (H:NA is 2) (periplasm)
   Sodium [cytosol] + 2 H+ [periplasm] => 2 H+ [cytosol] + Sodium [periplasm]
   Genes: WP_092571872.1

25. Sodium transport out via proton antiport (cytoplasm to periplasm)
   Sodium [cytosol] + H+ [periplasm] => H+ [cytosol] + Sodium [periplasm]
   Genes: WP_092571043.1 or WP_092572119.1

26. Ammonia reversible transport (periplasm)
   Ammonium [periplasm] <=> Ammonium [cytosol]
   Genes: none (spontaneous)

27. NO transport (diffusion)
   Nitric oxide [periplasm] <=> Nitric oxide [cytosol]
   Genes: none (spontaneous)

28. O2 transport via diffusion (periplasm)
   O2 [periplasm] <=> O2 [cytosol]
   Genes: none (spontaneous)

29. Phosphate transport via ABC system (uptake, periplasm), EC 3.6.3.27
   ATP [cytosol] + H2O [cytosol] + Phosphate [periplasm] => ADP [cytosol] + H+ [cytosol] + 2 Phosphate [cytosol]
   Genes: WP_092568759.1 and WP_092568760.1 and WP_092568761.1 and WP_092568762.1

30. Salmochelin S4 Fe III transport via ABC system periplasm
   ATP [cytosol] + H2O [cytosol] + Salmochelin-S4-Fe-III [periplasm] => ADP [cytosol] + H+ [cytosol] + Phosphate [cytosol] + Salmochelin-S4-Fe-III [cytosol]

31. Salmochelin S4 Fe III reduction Fe III unloading
   Reduced riboflavin + 2 Salmochelin-S4-Fe-III => 2 Fe2+ + 2 H+ + Riboflavin + 2 Salmochelin-S4  (cytosol)

32. Salmochelin S4 transport secretion periplasm
   H+ [periplasm] + Salmochelin-S4 [periplasm] => H+ [cytosol] + Salmochelin-S4 [extracellular space]

33. Sulfate transport via ABC system (periplasm), EC 3.6.3.25
   ATP [cytosol] + H2O [cytosol] + Sulfate [periplasm] => ADP [cytosol] + H+ [cytosol] + Phosphate [cytosol] + Sulfate [cytosol]

34. Zinc (Zn+2) ABC transporter, efflux (periplasm), EC 3.6.3.5
   ATP [cytosol] + H2O [cytosol] + Zinc [cytosol] => ADP [cytosol] + H+ [cytosol] + Phosphate [cytosol] + Zinc [periplasm]
   Genes: WP_092568057.1

35. Zinc (Zn+2) transport out via proton antiport (periplasm)
   Zinc [cytosol] + H+ [periplasm] => H+ [cytosol] + Zinc [periplasm]
   Genes: WP_092570228.1

36. Cadmium (Cd+2) ABC transporter (periplasm), EC 3.6.3.46
   ATP [cytosol] + Cadmium [cytosol] + H2O [cytosol] => ADP [cytosol] + H+ [cytosol] + Phosphate [cytosol] + Cadmium [periplasm]
   Genes: WP_092568057.1

37. Cadmium (+2) transport in via permease (no H+)
   Cadmium [periplasm] => Cadmium [cytosol]

38. Cadmium (Cd+2) transport out via proton antiport (periplasm)
   Cadmium [cytosol] + H+ [periplasm] => H+ [cytosol] + Cadmium [periplasm]
   Genes: WP_092570228.1

39. Potassium transport in via proton symport (periplasm)
   H+ [periplasm] + Potassium [periplasm] => H+ [cytosol] + Potassium [cytosol]
   Genes: WP_092569198.1 or (WP_092569197.1 and WP_092569198.1)

40. Potassium transport out via proton antiport (periplasm)
   Potassium [cytosol] + H+ [periplasm] => H+ [cytosol] + Potassium [periplasm]
   Genes: WP_092569157.1 or WP_092571043.1

41. Manganese (Mn+2) transport out via proton antiport (periplasm)
   Mn2+ [cytosol] + H+ [periplasm] => H+ [cytosol] + Mn2+ [periplasm]
   Genes: WP_092570228.1

42. Manganese Mn2 transport via ABC system periplasm, EC 3.6.3.35
   ATP [cytosol] + H2O [cytosol] + Mn2+ [periplasm] => ADP [cytosol] + H+ [cytosol] + Mn2+ [cytosol] + Phosphate [cytosol]
   Genes: WP_092568625.1 and WP_092568626.1 and WP_092568627.1 and WP_092569006.1

43. Nickle (Ni+2) ABC transporter (periplasm), EC 3.6.3.24
   ATP [cytosol] + H2O [cytosol] + Nickel [cytosol] => ADP [cytosol] + H+ [cytosol] + Phosphate [cytosol] + Nickel [periplasm]
   Genes: WP_092568057.1

44. Nickel (+2) transport in via permease (no H+)
   Nickel [periplasm] => Nickel [cytosol]

45. Nickle (Ni+2) transport out via proton antiport (periplasm)
   Nickel [cytosol] + H+ [periplasm] => H+ [cytosol] + Nickel [periplasm]
   Genes: WP_092570228.1

46. Nitrite transport in via proton symport, reversible (periplasm)
   H+ [periplasm] + Nitrite [periplasm] <=> H+ [cytosol] + Nitrite [cytosol]
   Genes: WP_092568654.1

47. Nitrate transport in via nitrite antiport (periplasm)
   Nitrite [cytosol] + Nitrate [periplasm] => Nitrate [cytosol] + Nitrite [periplasm]
   Genes: WP_092568654.1